Target: Anxa1
Organism: Mus musculus (translated from human by orthology)
Identifier: P10107
Protein name: Annexin A1

Regulation collected from pathway and interaction resources:
1. Egfr (Epidermal growth factor receptor) activates Anxa1 [HINT, HPRD, IntAct, Lit-BM-17, PhosphoPoint, PhosphoSite, SIGNOR, SPIKE, Sparser, dbPTM, iPTMnet, phosphoELM; PMID 15581623, 20029029, 31980649, 2457390, 3020049, 24189400, 16052208, 24782913, 24103589, 34208346, 9223619, 17081983]
2. Prkca activates Anxa1 [BEL-Large-Corpus, HPRD, PhosphoSite, SIGNOR, iPTMnet, phosphoELM; PMID 2457390, 88309771, 11482905, 19428336, 19625660, 27634935, 32133417, 34944403, 15212693, 24103589]
3. Trpm7 (Transient receptor potential cation channel subfamily M member 7) activates Anxa1 [HPRD, HPRD-phos, PhosphoPoint, PhosphoSite, REACH, RLIMS-P, SIGNOR, Sparser, iPTMnet, phosphoELM; PMID 15485879, 20068231, 21280599, 20180991, 20932259, 24103589, 24465463, 26218331, 33523920, 34158860]
4. Src (Proto-oncogene tyrosine-protein kinase Src) activates Anxa1 [HPRD, NetworKIN, PhosphoPoint, PhosphoSite, SIGNOR, iPTMnet, phosphoELM; PMID 2457390, 17570479, 24103589]
5. Abl1 (Tyrosine-protein kinase ABL1) acts on Anxa1 [HPRD, PhosphoSite, SPIKE, iPTMnet, phosphoELM; PMID 2457390, 20841568]
6. Fpr1 (N-formyl peptide receptor 1) acts on Anxa1 [HPMR, HPRD, Ramilowski2015, SPIKE; PMID 10882119, 16189514]
7. Prkcb (Protein kinase C beta type) activates Anxa1 [HPRD, NetworKIN, PhosphoSite, SIGNOR, iPTMnet, phosphoELM; PMID 17570479, 24103589]
8. Egf (Pro-epidermal growth factor) activates Anxa1 [BEL-Large-Corpus, Wang; PMID 17081983]
9. Prkcg (Protein kinase C gamma type) activates Anxa1 [HPRD, PhosphoSite, SIGNOR, iPTMnet, phosphoELM; PMID 24103589]
10. Prkch (Protein kinase C eta type) activates Anxa1 [SIGNOR, iPTMnet; PMID 24103589]
11. Prkci (Protein kinase C iota type) acts on Anxa1 [HPRD, PhosphoSite, iPTMnet, phosphoELM; PMID 2457390]
12. Signalling regulators without a cited paper, each acts on Anxa1: Atm [SPIKE]; Fpr-s1, Fpr2 [Ramilowski2015]; Prkaca [HPRD, PhosphoSite, iPTMnet, phosphoELM]; Prkcd, Prkce, Prkx [HPRD, PhosphoSite, phosphoELM]
13. Signalling regulators without a cited paper, each activates Anxa1: Fgr, Hgf, Nr3c1 [Wang]
14. Runx1 induces transcription of Anxa1 [ExTRI, NTNU.Curated, PAZAR, DoRothEA confidence D; PMID 17464329, 20019798]
15. Ar (Androgen receptor) regulates transcription of Anxa1 [HTRIdb; PMID 20610535]
16. Cebpa (CCAAT/enhancer-binding protein alpha) induces transcription of Anxa1 [ExTRI, NTNU.Curated, PAZAR, DoRothEA confidence D; PMID 17464329]
17. Foxp3 (Forkhead box protein P3) regulates transcription of Anxa1 [HTRIdb; PMID 20554955]
18. Nr3c1 (Glucocorticoid receptor) induces transcription of Anxa1 [ExTRI, NTNU.Curated; PMID 17785822]
19. Spi1 (Transcription factor PU.1) represses transcription of Anxa1 [SIGNOR; PMID 19428102]
20. Tp53 (Cellular tumor antigen p53) induces transcription of Anxa1 [ExTRI, NTNU.Curated; PMID 18541673]
21. Phosphorylation at Ser5 by Trpm7 [HPRD, KEA, PhosphoSite, REACH, RLIMS-P, SIGNOR, Sparser, phosphoELM; PMID 15485879, 20068231, 20180991, 20932259, 21280599, 24103589, 24465463, 26218331, 33523920, 34158860]
22. Phosphorylation at Tyr21 by Egfr [HPRD, KEA, PhosphoSite, SIGNOR, Sparser, dbPTM, phosphoELM; PMID 2457390, 3020049, 24103589, 34208346, 9223619, 17081983]; Src [HPRD, KEA, PhosphoSite, SIGNOR, phosphoELM; PMID 2457390, 24103589]; Abl1 [HPRD, KEA, PhosphoSite, phosphoELM; PMID 2457390]
23. Phosphorylation at Ser27 by Prkca [BEL-Large-Corpus, HPRD, KEA, PhosphoSite, SIGNOR, phosphoELM; PMID 2457390, 88309771, 15212693, 24103589]; Prkcb [HPRD, KEA, PhosphoSite, SIGNOR, phosphoELM; PMID 17570479, 24103589]; Prkcg [HPRD, PhosphoSite, SIGNOR, phosphoELM; PMID 24103589]; Prkca [SIGNOR; PMID 24103589]; Prkch [SIGNOR; PMID 24103589]; Prkci [HPRD, KEA, PhosphoSite, phosphoELM; PMID 2457390]; Prkcd [HPRD, PhosphoSite, phosphoELM]; Prkce [HPRD, PhosphoSite, phosphoELM]
24. Phosphorylation at Thr216 by Src [SIGNOR; PMID 24103589]; Prkaca [HPRD, PhosphoSite, phosphoELM]; Prkx [HPRD, PhosphoSite, phosphoELM]
25. Binding partners, no direction known: Atg4b [SPIKE; PMID 20562859]; Krt8 [HPRD, SPIKE; PMID 9459484, 16189514]; S100a11 [BioGRID, HINT, HPRD, SPIKE; PMID 8557678, 12645011, 17932043, 16189514]; Tgm2 [HPRD, SPIKE; PMID 1670773, 16189514]